Organism: Lotus japonicus
Source: MapMan bin assignment (MapMan store resource 543)

Genes assigned to this bin (1):
- lotjagi1g1v0592600

MapMan bin: Protein modification > targeting peptide maturation > mitochondrion > MPP mitochondrial signal peptidase heterodimer > subunit beta
Identifier: 18.11.2.2.2
Parent bin: Protein modification > targeting peptide maturation > mitochondrion > MPP mitochondrial signal peptidase heterodimer
